A KEGG organism pathway
Organism: Mycolicibacterium sediminis (Prokaryotes > Bacteria > Actinomycetota > Mycolicibacterium)
Projected from a reference pathway through KEGG orthologs, so not all of it need apply to this organism.

Reaction sequence 1:
(1) 3-Phospho-D-glycerate => 3-Phosphonooxypyruvate. 3-Phospho-D-glycerate + NAD+ <=> 3-Phosphonooxypyruvate + NADH + H+ (R01513, EC 1.1.1.95). Catalysed by D-3-phosphoglycerate dehydrogenase / 2-oxoglutarate reductase: serA_3 (MSEDJ_33100).
(2) 3-Phosphonooxypyruvate => O-Phospho-L-serine. O-Phospho-L-serine + 2-Oxoglutarate <=> 3-Phosphonooxypyruvate + L-Glutamate (R04173, EC 2.6.1.52). Catalysed by phosphoserine aminotransferase: serC (MSEDJ_59950).
(3) O-Phospho-L-serine => L-Serine. O-Phospho-L-serine + H2O <=> L-Serine + Orthophosphate (R00582, EC 3.1.3.3). Catalysed by phosphoserine phosphatase: serB (MSEDJ_32590).

Reaction sequence 2:
(1) 5-Amino-6-(1-D-ribitylamino)uracil => 5-Amino-5-(4-hydroxybenzyl)-6-(D-ribitylimino)-5,6-dihydrouracil. 5-Amino-6-(1-D-ribitylamino)uracil + L-Tyrosine + S-Adenosyl-L-methionine <=> 5-Amino-5-(4-hydroxybenzyl)-6-(D-ribitylimino)-5,6-dihydrouracil + Iminoglycine + L-Methionine + 5'-Deoxyadenosine (R12161, EC 2.5.1.147). Catalysed by FO synthase: fbiC (MSEDJ_54070).
(2) 5-Amino-5-(4-hydroxybenzyl)-6-(D-ribitylimino)-5,6-dihydrouracil => 7,8-Didemethyl-8-hydroxy-5-deazariboflavin. 5-Amino-5-(4-hydroxybenzyl)-6-(D-ribitylimino)-5,6-dihydrouracil + S-Adenosyl-L-methionine <=> 7,8-Didemethyl-8-hydroxy-5-deazariboflavin + Ammonia + L-Methionine + 5'-Deoxyadenosine (R12162, EC 4.3.1.32). Catalysed by FO synthase: fbiC.
(3) New starting compound: (2S)-2-Phospholactate => (2S)-Lactyl-2-diphospho-5'-guanosine. (2S)-2-Phospholactate + GTP <=> (2S)-Lactyl-2-diphospho-5'-guanosine + Diphosphate (R09397, EC 2.7.7.68). Catalysed by 2-phospho-L-lactate/phosphoenolpyruvate guanylyltransferase: cofC (MSEDJ_33470).
(4) (2S)-Lactyl-2-diphospho-5'-guanosine + 7,8-Didemethyl-8-hydroxy-5-deazariboflavin => Coenzyme F420-0. 7,8-Didemethyl-8-hydroxy-5-deazariboflavin + (2S)-Lactyl-2-diphospho-5'-guanosine <=> Coenzyme F420-0 + GMP (R09398, EC 2.7.8.28). Catalysed by LPPG:FO 2-phospho-L-lactate transferase: cofD (MSEDJ_27370).
(5) Coenzyme F420-0 => Coenzyme F420-1. Coenzyme F420-0 + GTP + L-Glutamate <=> Coenzyme F420-1 + GDP + Orthophosphate (R09399, EC 6.3.2.31). Catalysed by dehydro coenzyme F420 reductase / coenzyme F420-0:L-glutamate ligase / coenzyme F420-1:gamma-L-glutamate ligase: fbiB (MSEDJ_27360).
(6) Coenzyme F420-1 => Coenzyme F420. Coenzyme F420-1 + GTP + L-Glutamate <=> Coenzyme F420 + GDP + Orthophosphate (R09400, EC 6.3.2.34). Catalysed by dehydro coenzyme F420 reductase / coenzyme F420-0:L-glutamate ligase / coenzyme F420-1:gamma-L-glutamate ligase: fbiB.

Reaction sequence 3 (genes listed for only part of it):
(1) D-Ribulose 5-phosphate + Formaldehyde => D-arabino-Hex-3-ulose 6-phosphate. Reaction R05338. No gene is listed for this step.
(2) D-arabino-Hex-3-ulose 6-phosphate => D-Fructose 6-phosphate. Reaction R05339. No gene is listed for this step.
(3) D-Fructose 6-phosphate => D-Fructose 1,6-bisphosphate. ATP + D-Fructose 6-phosphate <=> ADP + D-Fructose 1,6-bisphosphate (R00756, EC 2.7.1.11). Catalysed by ATP-dependent phosphofructokinase / diphosphate-dependent phosphofructokinase: pfkA (MSEDJ_32940).
(4) D-Fructose 1,6-bisphosphate <=> D-Glyceraldehyde 3-phosphate. D-Fructose 1,6-bisphosphate <=> Glycerone phosphate + D-Glyceraldehyde 3-phosphate (R01068, EC 4.1.2.13). Catalysed by fructose-bisphosphate aldolase, class II: MSEDJ_06940, MSEDJ_10450, MSEDJ_10750, fbaA (MSEDJ_18420).

Further reactions:
* Glycine => L-Serine. 5,10-Methylenetetrahydrofolate + Glycine + H2O <=> Tetrahydrofolate + L-Serine (R00945, EC 2.1.2.1). Catalysed by glycine hydroxymethyltransferase: glyA (MSEDJ_55120).
* 2-Phospho-D-glycerate <=> Phosphoenolpyruvate. 2-Phospho-D-glycerate <=> Phosphoenolpyruvate + H2O (R00658, EC 4.2.1.11). Catalysed by enolase 1/2/3: eno (MSEDJ_57130).
* Phosphoenolpyruvate => Oxaloacetate. Orthophosphate + Oxaloacetate <=> H2O + Phosphoenolpyruvate + CO2 (R00345, EC 4.1.1.31). Catalysed by phosphoenolpyruvate carboxylase: ppc (MSEDJ_37940).
* Oxaloacetate => (S)-Malate. (S)-Malate + NAD+ <=> Oxaloacetate + NADH + H+ (R00342, EC 1.1.1.37). Catalysed by malate dehydrogenase: mdh (MSEDJ_27000).
* 5,10-Methylenetetrahydromethanopterin => 5-Methyl-5,6,7,8-tetrahydromethanopterin. 5,10-Methylenetetrahydromethanopterin + Reduced coenzyme F420 <=> 5-Methyl-5,6,7,8-tetrahydromethanopterin + Coenzyme F420 (R04464, EC 1.5.98.2). Catalysed by 5,10-methylenetetrahydromethanopterin reductase: MSEDJ_16290.
* Acetate <=> Acetyl phosphate. ATP + Acetate <=> ADP + Acetyl phosphate (R00315, EC 2.7.2.1). Catalysed by acetate kinase: ackA (MSEDJ_18800).
* Acetyl phosphate <=> Acetyl-CoA. Acetyl-CoA + Orthophosphate <=> CoA + Acetyl phosphate (R00230, EC 2.3.1.8). Catalysed by phosphate acetyltransferase: pta (MSEDJ_18790).
* Acetate <=> Acetyl-CoA. ATP + Acetate + CoA <=> AMP + Diphosphate + Acetyl-CoA (R00235, EC 6.2.1.1). Catalysed by acetyl-CoA synthetase: MSEDJ_03620, MSEDJ_59560.
* (2R)-3-Sulfolactate => 3-Sulfopyruvate. (2R)-3-Sulfolactate + NAD+ <=> 3-Sulfopyruvate + NADH + H+ (R07136, EC 1.1.1.37). Catalysed by malate dehydrogenase: mdh.
* D-Fructose 1,6-bisphosphate => D-Fructose 6-phosphate. D-Fructose 1,6-bisphosphate + H2O <=> D-Fructose 6-phosphate + Orthophosphate (R00762, EC 3.1.3.11). Catalysed by fructose-1,6-bisphosphatase II: glpX (MSEDJ_55060).
* L-Serine => 5,10-Methylenetetrahydromethanopterin. L-Serine + 5,6,7,8-Tetrahydromethanopterin <=> 5,10-Methylenetetrahydromethanopterin + Glycine + H2O (R09099, EC 2.1.2.1). Catalysed by glycine hydroxymethyltransferase: glyA.
* 2-Phospho-D-glycerate <=> 3-Phospho-D-glycerate (R01518, EC 5.4.2.11). Catalysed by 2,3-bisphosphoglycerate-dependent phosphoglycerate mutase: gpmA (MSEDJ_20110).
* Phosphoenolpyruvate => Enolpyruvoyl-2-diphospho-5'-guanosine. Phosphoenolpyruvate + GTP <=> Enolpyruvoyl-2-diphospho-5'-guanosine + Diphosphate (R12646, EC 2.7.7.105). Catalysed by 2-phospho-L-lactate/phosphoenolpyruvate guanylyltransferase: cofC.
* Enolpyruvoyl-2-diphospho-5'-guanosine + 7,8-Didemethyl-8-hydroxy-5-deazariboflavin => Dehydro coenzyme F420-0. Enolpyruvoyl-2-diphospho-5'-guanosine + 7,8-Didemethyl-8-hydroxy-5-deazariboflavin <=> GMP + Dehydro coenzyme F420-0 (R12648, EC 2.7.8.28). Catalysed by LPPG:FO 2-phospho-L-lactate transferase: cofD.
* Dehydro coenzyme F420-0 => Coenzyme F420-0. Coenzyme F420-0 + FMN <=> Dehydro coenzyme F420-0 + Reduced FMN (R12720, EC 1.3.8.17). Catalysed by dehydro coenzyme F420 reductase / coenzyme F420-0:L-glutamate ligase / coenzyme F420-1:gamma-L-glutamate ligase: fbiB.
* S-(Hydroxymethyl)glutathione => S-Formylglutathione. S-(Hydroxymethyl)glutathione + NAD+ <=> S-Formylglutathione + NADH + H+ (R06983, EC 1.1.1.284). Catalysed by S-(hydroxymethyl)glutathione dehydrogenase / alcohol dehydrogenase: MSEDJ_01200, MSEDJ_10660.
* Methylamine => N-Methyl-L-glutamate. Methylamine + L-Glutamate <=> Ammonia + N-Methyl-L-glutamate (R01586, EC 2.1.1.21). Catalysed by methylamine---glutamate N-methyltransferase subunit A: MSEDJ_04930; methylamine---glutamate N-methyltransferase subunit B: MSEDJ_04940; methylamine---glutamate N-methyltransferase subunit C: MSEDJ_04950.
* Dimethylamine => Methylamine. Dimethylamine + H2O + Electron-transferring flavoprotein <=> Methylamine + Formaldehyde + Reduced electron-transferring flavoprotein (R01588, EC 1.5.8.1). Catalysed by dimethylamine/trimethylamine dehydrogenase: MSEDJ_15750.
* Trimethylamine => Dimethylamine. Trimethylamine + H2O + Electron-transferring flavoprotein <=> Dimethylamine + Formaldehyde + Reduced electron-transferring flavoprotein (R02511, EC 1.5.8.2). Catalysed by dimethylamine/trimethylamine dehydrogenase: MSEDJ_15750.

The pathway described above: Methane metabolism - Mycolicibacterium sediminis
KEGG pathway msei00680
Class: Metabolism > Energy metabolism

Methane is metabolized principally by methanotrophs and methanogens in the global carbon cycle. Methanotrophs consume methane as the only source of carbon, while methanogens produce methane as a metabolic byproduct. Methylotrophs, which are microorganisms that can obtain energy for growth by oxidizing one-carbon compounds, such as methanol and methane, are situated between methanotrophs and methanogens. Methanogens can obtain energy for growth by converting a limited number of substrates to methane under anaerobic conditions. Three types of methanogenic pathways are known: CO2 to methane, methanol to methane, and acetate to methane. Methanogens use 2-mercaptoethanesulfonate (CoM; coenzyme M) as the terminal methyl carrier in methanogenesis and have four enzymes for CoM biosynthesis. Coenzyme B-Coenzyme M heterodisulfide reductase (Hdr), requiring for the final reaction steps of methanogenic pathway, is divided into two types: cytoplasmic HdrABC in most methanogens and membrane-bound HdrED in Methanosarcina species. In methanotrophs and methyltrophs methane is oxidized to form formaldehyde, which is at the diverging point for further oxidation to CO2 for energy source and assimilation for biosynthesis. There are three pathways that convert formaldehyde to C2 or C3 compounds: serine pathway, ribulose monophosphate pathway, and xylulose monophosphate pathway. The first two pathways are found in prokaryotes and the third is found in yeast. As a special case of methylotrophs, various amines can be used as carbon sources in trimethylamine metabolism.

Modules complete in this genome:
* Serine biosynthesis, glycerate-3P => serine (M00020)
